Organism: Stieleria marina. Proteins placed by automatic annotation (unreviewed entries).

Member: 3-deoxy-8-phosphooctulonate synthase (EC 2.5.1.55). Genes: kdsA (K239x_13770, A0A517NQN5)
  D-arabinose 5-phosphate + phosphoenolpyruvate + H2O = 3-deoxy-alpha-D-manno-2-octulosonate-8-phosphate + phosphate [RHEA:14053]

Pathway: lipopolysaccharide biosynthesis (bacterial outer membrane biogenesis) in Stieleria marina.
